4-amino-4-deoxy-beta-L-arabinose-lipid A biosynthesis in Dickeya chrysanthemi Ech1591

Class: Lipopolysaccharide metabolism. Proteins placed by automatic annotation (unreviewed entries).

Other members. Genes: arnT (Dd1591_4228, C6CR04)
